Phenylalanine, tyrosine and tryptophan biosynthesis - Sphingopyxis macrogoltabida 203
KEGG pathway smaz00400
Organism: Sphingopyxis macrogoltabida 203 (Prokaryotes > Bacteria > Alphaproteobacteria > Sphingopyxis)
Derived from the reference map by orthology, which does not show that the pathway is active here.
Class: Metabolism > Amino acid metabolism

Shikimate pathway, phosphoenolpyruvate + erythrose-4P => chorismate (module M00022, complete in this genome):
1. Phosphoenolpyruvate + D-Erythrose 4-phosphate => 2-Dehydro-3-deoxy-D-arabino-heptonate 7-phosphate. Phosphoenolpyruvate + D-Erythrose 4-phosphate + H2O <=> 2-Dehydro-3-deoxy-D-arabino-heptonate 7-phosphate + Orthophosphate (R01826, EC 2.5.1.54). Catalysed by 3-deoxy-7-phosphoheptulonate synthase: LH19_01495.
2. 2-Dehydro-3-deoxy-D-arabino-heptonate 7-phosphate => 3-Dehydroquinate. 2-Dehydro-3-deoxy-D-arabino-heptonate 7-phosphate <=> 3-Dehydroquinate + Orthophosphate (R03083, EC 4.2.3.4). Catalysed by 3-dehydroquinate synthase: LH19_02345.
3. 3-Dehydroquinate <=> 3-Dehydroshikimate. 3-Dehydroquinate <=> 3-Dehydroshikimate + H2O (R03084, EC 4.2.1.10). Catalysed by 3-dehydroquinate dehydratase II: LH19_13450.
4. 3-Dehydroshikimate <=> Shikimate. Shikimate + NADP+ <=> 3-Dehydroshikimate + NADPH + H+ (R02413, EC 1.1.1.25). Catalysed by shikimate dehydrogenase: LH19_23960.
5. Shikimate => Shikimate 3-phosphate. ATP + Shikimate <=> ADP + Shikimate 3-phosphate (R02412, EC 2.7.1.71). Catalysed by shikimate kinase: LH19_02350.
6. Shikimate 3-phosphate <=> 5-O-(1-Carboxyvinyl)-3-phosphoshikimate. Phosphoenolpyruvate + Shikimate 3-phosphate <=> Orthophosphate + 5-O-(1-Carboxyvinyl)-3-phosphoshikimate (R03460, EC 2.5.1.19). Catalysed by 3-phosphoshikimate 1-carboxyvinyltransferase: LH19_06465.
7. 5-O-(1-Carboxyvinyl)-3-phosphoshikimate => Chorismate. 5-O-(1-Carboxyvinyl)-3-phosphoshikimate <=> Chorismate + Orthophosphate (R01714, EC 4.2.3.5). Catalysed by chorismate synthase: LH19_03325.

Tryptophan biosynthesis, chorismate => tryptophan (module M00023, complete in this genome):
1. Chorismate => Anthranilate. Chorismate + Ammonia <=> Anthranilate + Pyruvate + H2O (R00985, EC 4.1.3.27). Catalysed by anthranilate synthase component I: LH19_07660; anthranilate synthase component II: LH19_07650. Alternatively: Chorismate + L-Glutamine <=> Anthranilate + Pyruvate + L-Glutamate (R00986, EC 4.1.3.27). Catalysed by anthranilate synthase component I: LH19_07660; anthranilate synthase component II: LH19_07650.
2. Anthranilate <=> N-(5-Phospho-D-ribosyl)anthranilate. N-(5-Phospho-D-ribosyl)anthranilate + Diphosphate <=> Anthranilate + 5-Phospho-alpha-D-ribose 1-diphosphate (R01073, EC 2.4.2.18). Catalysed by anthranilate phosphoribosyltransferase: LH19_07645.
3. N-(5-Phospho-D-ribosyl)anthranilate <=> 1-(2-Carboxyphenylamino)-1-deoxy-D-ribulose 5-phosphate (R03509, EC 5.3.1.24). Catalysed by phosphoribosylanthranilate isomerase: LH19_08835.
4. 1-(2-Carboxyphenylamino)-1-deoxy-D-ribulose 5-phosphate <=> Indoleglycerol phosphate. 1-(2-Carboxyphenylamino)-1-deoxy-D-ribulose 5-phosphate <=> Indoleglycerol phosphate + CO2 + H2O (R03508, EC 4.1.1.48). Catalysed by indole-3-glycerol phosphate synthase: LH19_07640, LH19_17605.
5. Indoleglycerol phosphate <=> L-Tryptophan. L-Serine + Indoleglycerol phosphate <=> L-Tryptophan + D-Glyceraldehyde 3-phosphate + H2O (R02722, EC 4.2.1.20). Catalysed by tryptophan synthase alpha chain: trpA (LH19_08825); tryptophan synthase beta chain: LH19_08830.

Phenylalanine biosynthesis, chorismate => phenylpyruvate => phenylalanine (module M00024, complete in this genome):
1. Chorismate <=> Prephenate (R01715, EC 5.4.99.5). Catalysed by chorismate mutase: LH19_10485.
2. Prephenate => Phenylpyruvate. Prephenate <=> Phenylpyruvate + H2O + CO2 (R01373, EC 4.2.1.51). Catalysed by prephenate dehydratase: LH19_02785.
3. Phenylpyruvate <=> L-Phenylalanine. L-Phenylalanine + 2-Oxoglutarate <=> Phenylpyruvate + L-Glutamate (R00694, EC 2.6.1.1, 2.6.1.57, 2.6.1.9). Catalysed by aspartate aminotransferase: LH19_19470; histidinol-phosphate aminotransferase: LH19_23740; aromatic-amino-acid transaminase: LH19_18330.

Tyrosine biosynthesis, chorismate => arogenate => tyrosine (module M00040, complete in this genome):
1. Chorismate <=> Prephenate. Reaction R01715 (LH19_10485), as in step 1 of module M00024.
2. Prephenate => L-Arogenate. Oxaloacetate + L-Arogenate <=> L-Aspartate + Prephenate (R01731, EC 2.6.1.57). Catalysed by aromatic-amino-acid transaminase: LH19_18330.
3. L-Arogenate => L-Tyrosine. L-Arogenate + NAD+ <=> L-Tyrosine + CO2 + NADH + H+ (R00732, EC 1.3.1.43). Catalysed by cyclohexadieny/prephenate dehydrogenase: LH19_23735.

Tyrosine biosynthesis, chorismate => HPP => tyrosine (module M00025, partly present):
1. Chorismate <=> Prephenate. Reaction R01715 (LH19_10485), as in step 1 of module M00024.
2. Prephenate <=> 3-(4-Hydroxyphenyl)pyruvate. Prephenate + NAD+ <=> 3-(4-Hydroxyphenyl)pyruvate + CO2 + NADH + H+ (R01728, EC 1.3.1.12). Catalysed by cyclohexadieny/prephenate dehydrogenase: LH19_23735.
3. 3-(4-Hydroxyphenyl)pyruvate <=> L-Tyrosine. L-Tyrosine + 2-Oxoglutarate <=> 3-(4-Hydroxyphenyl)pyruvate + L-Glutamate (R00734, EC 2.6.1.1, 2.6.1.57, 2.6.1.9). Catalysed by aspartate aminotransferase: LH19_19470; histidinol-phosphate aminotransferase: LH19_23740; aromatic-amino-acid transaminase: LH19_18330.

Further reactions:
L-Arogenate => L-Phenylalanine. L-Arogenate <=> L-Phenylalanine + H2O + CO2 (R00691, EC 4.2.1.51). Catalysed by prephenate dehydratase: LH19_02785.
Indoleglycerol phosphate <=> Indole. Indoleglycerol phosphate <=> Indole + D-Glyceraldehyde 3-phosphate (R02340, EC 4.2.1.20). Catalysed by tryptophan synthase alpha chain: trpA; tryptophan synthase beta chain: LH19_08830.
Indole => L-Tryptophan. L-Serine + Indole <=> L-Tryptophan + H2O (R00674, EC 4.2.1.20). Catalysed by tryptophan synthase alpha chain: trpA; tryptophan synthase beta chain: LH19_08830.
L-Phenylalanine => L-Tyrosine. Tetrahydrobiopterin + L-Phenylalanine + Oxygen <=> Dihydrobiopterin + L-Tyrosine + H2O (R01795, EC 1.14.16.1). Catalysed by phenylalanine-4-hydroxylase: LH19_12430, LH19_18335, LH19_19885.

Modules complete in this genome:
Shikimate pathway, phosphoenolpyruvate + erythrose-4P => chorismate (M00022)
Tryptophan biosynthesis, chorismate => tryptophan (M00023)
Phenylalanine biosynthesis, chorismate => phenylpyruvate => phenylalanine (M00024)
Tyrosine biosynthesis, chorismate => arogenate => tyrosine (M00040)
